Organism: Marinobacter salinexigens. Proteins placed by automatic annotation (unreviewed entries).

Member: ethanolamine ammonia-lyase (EC 4.3.1.7). Genes: eutC (FWJ25_09445, A0A5B0VIH5), eutB (FWJ25_09440, A0A5B0VKE3)
  ethanolamine = acetaldehyde + NH4(+) [RHEA:15313]

Pathway: ethanolamine degradation (amine and polyamine degradation) in Marinobacter salinexigens.
